Pathway: Integrated stress response (ISR) signaling pathway - Staphylococcus edaphicus
KEGG pathway seda04156
Organism: Staphylococcus edaphicus (Prokaryotes > Bacteria > Bacilli > Staphylococcus)
Projected from a reference pathway through KEGG orthologs, so not all of it need apply to this organism.
Class: Cellular Processes > Cell growth and death

Genes:
MNY58_04990: tRNA-Met [K14230]
MNY58_04995: tRNA-Ile [K14230]
MNY58_05010: tRNA-Met [K14230]
MNY58_05595: tRNA-Met [K14230]
dnaK (MNY58_06645): molecular chaperone DnaK [K04043]
groL (MNY58_04535): chaperonin GroEL [K04077; EC 5.6.1.7]
